Polypeptide chain elongation in Gimesia alba

Class: Protein biosynthesis. Proteins placed by automatic annotation (unreviewed entries).

Other members. Genes: efp (Pan241w_30200, A0A517RGE7)
